# Gorai.009G049300 targets

Organism: Gossypium raimondii
Source: PlantRegMap
Method: promoter scan with the factor's binding motif, no further support

Genes with the motif in their promoter (382):
Gorai.009G060500, Gorai.004G211000, Gorai.007G379100, Gorai.010G190800, Gorai.002G112300, Gorai.002G266500, Gorai.003G005100, Gorai.011G199500, Gorai.002G071600, Gorai.010G008700, Gorai.001G161400, Gorai.013G170600, Gorai.011G208100, Gorai.006G165800, Gorai.012G055600, Gorai.006G139900, Gorai.004G119600, Gorai.006G007600, Gorai.010G040800, Gorai.003G152100, Gorai.002G108600, Gorai.013G000200, Gorai.011G202000, Gorai.013G197700, Gorai.N007300,
Gorai.006G040200, Gorai.009G351600, Gorai.013G060500, Gorai.010G032400, Gorai.008G252500, Gorai.009G007000, Gorai.009G203100, Gorai.007G148700, Gorai.010G255100, Gorai.006G076100, Gorai.002G232800, Gorai.011G041700, Gorai.010G204900, Gorai.011G217200, Gorai.012G180700, Gorai.012G125200, Gorai.007G103500, Gorai.010G013600, Gorai.004G034200, Gorai.005G145300, Gorai.013G181500, Gorai.002G144200, Gorai.013G222100, Gorai.009G224600, Gorai.002G108400,
Gorai.013G183500, Gorai.011G282800, Gorai.002G149600, Gorai.009G195100, Gorai.007G144100, Gorai.007G117800, Gorai.010G057500, Gorai.005G147400, Gorai.004G077400, Gorai.013G048200, Gorai.002G006500, Gorai.012G173500, Gorai.013G059300, Gorai.006G141500, Gorai.006G141900, Gorai.010G160800, Gorai.006G047300, Gorai.011G150300, Gorai.001G115500, Gorai.007G306300, Gorai.004G122400, Gorai.013G223400, Gorai.009G416800, Gorai.007G172700, Gorai.013G258900,
Gorai.010G025600, Gorai.013G212000, Gorai.009G175700, Gorai.009G059400, Gorai.011G082300, Gorai.013G131900, Gorai.007G375700, Gorai.010G052000, Gorai.004G154700, Gorai.005G014900, Gorai.003G002600, Gorai.009G177400, Gorai.001G107600, Gorai.002G151400, Gorai.004G034900, Gorai.008G025400, Gorai.009G202700, Gorai.001G248700, Gorai.013G191600, Gorai.013G124200, Gorai.002G249400, Gorai.010G041400, Gorai.013G205900, Gorai.004G070000, Gorai.001G126600,
Gorai.003G044000, Gorai.008G188600, Gorai.003G098200, Gorai.009G375800, Gorai.013G183200, Gorai.005G254600, Gorai.009G142000, Gorai.008G019800, Gorai.001G163900, Gorai.001G035800, Gorai.013G201000, Gorai.012G128200, Gorai.006G214300, Gorai.005G164900, Gorai.009G056100, Gorai.009G369100, Gorai.005G167500, Gorai.009G368900, Gorai.008G179800, Gorai.013G147600, Gorai.013G223300, Gorai.005G051200, Gorai.009G069900, Gorai.009G184600, Gorai.009G258900,
Gorai.009G073900, Gorai.011G107300, Gorai.008G062000, Gorai.004G147900, Gorai.009G011500, Gorai.011G159400, Gorai.010G107900, Gorai.013G229000, Gorai.004G155100, Gorai.011G146900, Gorai.011G248900, Gorai.011G108600, Gorai.001G262900, Gorai.008G157600, Gorai.012G102700, Gorai.008G018300, Gorai.006G155800, Gorai.013G216600, Gorai.007G024500, Gorai.007G050800, Gorai.012G154000, Gorai.009G087700, Gorai.010G221200, Gorai.002G060500, Gorai.008G018400,
Gorai.007G093400, Gorai.012G100800, Gorai.010G127600, Gorai.011G213900, Gorai.008G096200, Gorai.007G211900, Gorai.009G052700, Gorai.006G236100, Gorai.004G279200, Gorai.008G274900, Gorai.004G016900, Gorai.009G325400, Gorai.002G095300, Gorai.005G005700, Gorai.009G141900, Gorai.011G199900, Gorai.007G266700, Gorai.007G214800, Gorai.005G015500, Gorai.006G058800, Gorai.003G106700, Gorai.002G183000, Gorai.011G216100, Gorai.009G106400, Gorai.004G148400,
Gorai.008G177600, Gorai.006G144200, Gorai.007G268600, Gorai.008G239500, Gorai.004G256400, Gorai.007G286800, Gorai.004G197900, Gorai.002G201700, Gorai.003G016400, Gorai.013G058700, Gorai.003G019000, Gorai.005G240600, Gorai.010G175100, Gorai.007G270200, Gorai.001G154200, Gorai.001G017400, Gorai.001G129900, Gorai.006G126400, Gorai.009G328200, Gorai.004G071300, Gorai.011G123800, Gorai.010G083500, Gorai.006G144300, Gorai.009G241700, Gorai.011G253100,
Gorai.001G019600, Gorai.008G249000, Gorai.009G392100, Gorai.009G415300, Gorai.001G134200, Gorai.009G201300, Gorai.002G229000, Gorai.013G199700, Gorai.012G136200, Gorai.010G200900, Gorai.005G194700, Gorai.001G059900, Gorai.011G216700, Gorai.009G114300, Gorai.002G193900, Gorai.010G094400, Gorai.007G026600, Gorai.007G083600, Gorai.002G150300, Gorai.007G269700, Gorai.012G032000, Gorai.010G065600, Gorai.011G129700, Gorai.009G241600, Gorai.007G193800,
Gorai.009G230700, Gorai.013G246300, Gorai.009G181600, Gorai.006G005900, Gorai.005G100600, Gorai.010G197900, Gorai.001G155500, Gorai.009G043000, Gorai.006G186000, Gorai.005G181600, Gorai.002G199600, Gorai.001G139400, Gorai.005G035400, Gorai.010G212600, Gorai.009G244300, Gorai.006G038900, Gorai.002G199300, Gorai.003G005800, Gorai.007G270600, Gorai.002G248500, Gorai.011G161600, Gorai.012G141400, Gorai.008G245400, Gorai.003G123800, Gorai.008G084500,
Gorai.011G071600, Gorai.007G300900, Gorai.006G048300, Gorai.006G166400, Gorai.007G121700, Gorai.002G076300, Gorai.009G314300, Gorai.006G218700, Gorai.006G041800, Gorai.008G150900, Gorai.011G009000, Gorai.013G255700, Gorai.003G133100, Gorai.013G236400, Gorai.012G114400, Gorai.011G044400, Gorai.009G332700, Gorai.001G271200, Gorai.007G131500, Gorai.012G123100, Gorai.002G226000, Gorai.005G170200, Gorai.004G184100, Gorai.008G091000, Gorai.007G270300,
Gorai.010G244600, Gorai.005G220600, Gorai.007G349900, Gorai.004G186800, Gorai.006G061700, Gorai.003G175600, Gorai.003G004000, Gorai.011G219900, Gorai.006G141800, Gorai.007G114300, Gorai.003G158300, Gorai.009G067200, Gorai.002G093800, Gorai.010G013900, Gorai.007G088500, Gorai.002G096200, Gorai.007G122800, Gorai.005G068500, Gorai.008G097000, Gorai.001G161300, Gorai.009G061300, Gorai.005G266600, Gorai.004G293400, Gorai.009G222000, Gorai.002G162500,
Gorai.009G238800, Gorai.002G011200, Gorai.007G280400, Gorai.013G190800, Gorai.006G027400, Gorai.007G340800, Gorai.010G108200, Gorai.013G064200, Gorai.002G252400, Gorai.007G379500, Gorai.005G068400, Gorai.009G051800, Gorai.001G013500, Gorai.011G167200, Gorai.007G198400, Gorai.009G158100, Gorai.008G124500, Gorai.009G332500, Gorai.009G086300, Gorai.007G107600, Gorai.001G206200, Gorai.013G170700, Gorai.013G072400, Gorai.005G154400, Gorai.011G012400,
Gorai.006G107300, Gorai.002G199400, Gorai.006G091500, Gorai.013G145100, Gorai.010G041700, Gorai.012G148500, Gorai.002G103300, Gorai.001G087500, Gorai.009G244000, Gorai.009G369400, Gorai.011G141200, Gorai.005G134600, Gorai.008G002600, Gorai.001G004100, Gorai.007G189600, Gorai.002G166900, Gorai.006G119900, Gorai.011G099200, Gorai.002G217000, Gorai.005G110300, Gorai.009G351900, Gorai.003G002900, Gorai.009G285700, Gorai.009G302500, Gorai.005G255900,
Gorai.004G251500, Gorai.006G132500, Gorai.012G078400, Gorai.001G166300, Gorai.001G040200, Gorai.002G247600, Gorai.003G047200, Gorai.008G282800, Gorai.002G262100, Gorai.007G166200, Gorai.009G022100, Gorai.003G179000, Gorai.001G270700, Gorai.007G215600, Gorai.011G118700, Gorai.008G042300, Gorai.002G255300, Gorai.007G139900, Gorai.002G193400, Gorai.009G272100, Gorai.008G150800, Gorai.003G004200, Gorai.007G003500, Gorai.005G142200, Gorai.007G107400,
Gorai.008G216800, Gorai.012G136700, Gorai.013G248600, Gorai.003G175300, Gorai.010G168500, Gorai.009G249500, Gorai.002G164100
